MapMan bin: External stimuli response > symbiont > arbuscule branching > GRAS transcription factor (RAM1)
Species: Fragaria vesca
Database: MapMan bin assignment (PLAZA 5.0)
Identifier: 26.10.2.1
Parent bin: External stimuli response > symbiont > arbuscule branching

Genes assigned to this bin (1):
- FvH4_6g53920
